Organism: Aestuariibaculum suncheonense. Proteins placed by automatic annotation (unreviewed entries).

Member: 6-carboxytetrahydropterin synthase (EC 4.1.2.50). Genes: ICJ84_03795 (A0A8J6Q6D7), ICJ84_15240 (A0A8J6UCN4)
  7,8-dihydroneopterin 3'-triphosphate + H2O = 6-carboxy-5,6,7,8-tetrahydropterin + triphosphate + acetaldehyde + 2 H(+) [RHEA:27966]
Member: 7-carboxy-7-deazaguanine synthase (EC 4.3.99.3). Genes: queE (ICJ84_13525, A0A8J6QK37)
  6-carboxy-5,6,7,8-tetrahydropterin + H(+) = 7-carboxy-7-carbaguanine + NH4(+) [RHEA:27974]

Pathway: 7-cyano-7-deazaguanine biosynthesis (purine metabolism) in Aestuariibaculum suncheonense.
